Organism: Brassica oleracea var. oleracea
Source: Boleracea_oleraceaCyc enzyme list, placed on PMN pathways by enzyme name (computationally predicted pathway/genome database)

Steps:
1. gibberellin A12 + a reduced [NADPH-hemoprotein reductase] + dioxygen => gibberellin A53 + an oxidized [NADPH-hemoprotein reductase] + H2O (EC 1.14.14)
   enzyme: gibberellin C13 oxidase, encoded by Bo2g159140, Bo7g096360
2. gibberellin A53 + 2-oxoglutarate + dioxygen => gibberellin44 (open lactone form) + CO2 + succinate (EC 1.14.11)
   enzyme: (gibberellin-53), 2-oxoglutarate:oxygen oxidoreductase, encoded by Bo3g004240, Bo1g040150, Bo9g175240, Bo4g119630, Bo8g021960, Bo6g080270, Bo3g117310, Bo13642s010, Bo7g110300, Bo7g108710, Bo2g007530, Bo12120s010, Bo3g107890, Bo9g103610, Bo2g048220
3. gibberellin44 (open lactone form) + 2-oxoglutarate + dioxygen => H2O + gibberellin A19 + succinate + CO2 (EC 1.14.11.12)
   enzyme: (gibberellin-44), 2-oxoglutarate:oxygen oxidoreductase, encoded by Bo3g004240, Bo1g040150, Bo9g175240, Bo4g119630, Bo8g021960, Bo6g080270, Bo3g117310, Bo13642s010, Bo7g110300, Bo7g108710, Bo2g007530, Bo12120s010, Bo3g107890, Bo9g103610, Bo2g048220
4. gibberellin A19 + 2-oxoglutarate + dioxygen => H+ + gibberellin A20 + 2 CO2 + succinate (EC 1.14.11)
   enzyme: (gibberellin-19), 2-oxoglutarate:oxygen oxidoreductase, encoded by Bo3g004240, Bo1g040150, Bo9g175240, Bo4g119630, Bo8g021960, Bo6g080270, Bo3g117310, Bo13642s010, Bo7g110300, Bo7g108710, Bo2g007530, Bo12120s010, Bo3g107890, Bo9g103610, Bo2g048220
5. gibberellin A20 + 2-oxoglutarate + dioxygen => gibberellin A1 + succinate + CO2 (EC 1.14.11.15)
   no enzyme is linked to this step in the database
6. gibberellin A19 + 2-oxoglutarate + dioxygen => H+ + gibberellin A17 + succinate + CO2 (EC 1.14.11)
   no enzyme is linked to this step in the database
   follows step 3
7. H+ + gibberellin44 (open lactone form) + 2-oxoglutarate + dioxygen => gibberellin A38 + succinate + CO2 + H2O (EC 1.14.11)
   no enzyme is linked to this step in the database
   follows step 2

Genes (17): Bo2g159140, Bo7g096360, Bo3g004240, Bo1g040150, Bo9g175240, Bo4g119630, Bo8g021960, Bo6g080270, Bo3g117310, Bo13642s010, Bo7g110300, Bo7g108710, Bo2g007530, Bo12120s010, Bo3g107890, Bo9g103610, Bo2g048220

The pathway described above is: gibberellin biosynthesis III (early C-13 hydroxylation)

Identifier: PWY-5035
Pathway class: Gibberellin biosynthesis
Linked pathways: gibberellin A12 -> GA12 biosynthesis
Evidence in the reference record: experimental

Summary (from the reference record of this pathway):
General Information: At the time of this review, 136 fully characterized gibberellins (starting with GA1 [PMID 5638147]) have been identified in more than a hundred vascular plant species, seven bacteria and seven fungi [PMID 11986764]. Of these gibberellins only a few have biological activity. Many of the GAs identified early in the history of the discovery of these hormones are the ones which possess the highest biological activity. These include GA1, GA3, GA4, GA5, GA6 and GA7. GA1 is the most active GA for stem elongation in Zea mays and Pisum sativum, while GA4 is the most active GA in Cucurbitaceae and in Arabidopsis thaliana. GA3 (gibberellic acid), on the other hand, has been identified in more than 40 plants and is the major GA in the fungus Gibberella fujikuroi. GA3 is used commercially to promote seed germination, stem elongation and fruit growth. In Lolium, GA5 and GA6 have been shown to enhance flowering, whilst GA1 and GA4 enhanced stem elongation [PMID 12475622]. Gibberellins are diterpenes which, in higher plants, are synthesized in the plastids from glyceraldehyde-3-phosphate and pyruvate via the isopentenyl diphosphate (IPP). They all have either 19 or 20 carbon units grouped into either four or five ring systems (see C20 skeleton and C19 skeleton, respectively). The fifth ring is a lactone ring. GAs containing a tetracyclic ent-gibberellane structure (C20 skeleton) are called C20-GAs, whereas GAs containing a pentacyclic 20-nor-ent-gibberellane structure (C19 skeleton) are called C19-GAs. C20-GAs do not usually have biological activity but can be metabolized to active C19-GAs (note that not all C19-GAs are bioactive). Gibberellins are believed to be synthesized in young tissues of the shoot and also the developing seed. It is uncertain whether young root tissues also produce gibberellins. There is also some evidence that leaves may be the source of some biosynthesis.Active gibberellins show many physiological effects, each depending on the type of gibberellin present as well as the species of plant. Some of the physiological processes stimulated by gibberellins are: i) stimulation of stem elongation by stimulating cell division and elongation, ii) stimulation of bolting/flowering in response to long days, iii) interruption of seed dormancy in plants requiring stratification or light to induce germination, iv) stimulation of enzyme production (α-amylases) in germinating cereal grains for mobilization of seed reserves, v) induction of maleness in dioecious flowers (sex expression), vi) parthenocarpic (seedless) fruit development, and vii) delay of senescence in leaves and citrus fruits. Certain commercial chemicals which are used to stunt growth do so in part because they block the synthesis of gibberellins. Some of these chemicals are phosphon D, amo-1618, cycocel, ancymidol and paclobutrazol (more inhibitors of GA biosynthesis can be found in ). During active growth, the plant will maintain gibberellin homeostasis by metabolizing most gibberellins by rapid hydroxylation to inactive conjugates. Active gibberellin A3 is degraded much slower which helps to explain the symptoms observed in the disease bakanae caused by the rice pathogen Gibberella fujikuroi. This pathogen produces large amounts of GA3 which it secretes. Inactive conjugates might be stored or translocated via the phloem and xylem before their release (activation) at the proper time and in the proper tissue. This Pathway: GA12, the first true gibberellin is synthesized in plastids (see GA12 biosynthesis). It is then further oxidized in the cytosol to a wide range of gibberellins. Depending on the sequence of hydroxylation at the 3β- and 13-positions, parallel pathways branch from GA12 to the C19-GAs, the number and prevalence of these branch pathways varying from species to species. The presence of the early 13-hydroxylation branch pathway, a pathway originating from GA12 via GA53 and leading to the hydroxylated C19 GA1 has been demonstrated in many species including maize, rice, pea and Arabidopsis thaliana [PMID 10557253, 11117879, 9154988, 7630935]. Enzymes: The reactions of this pathway are catalyzed by 2-oxoglutarate-dependent dioxygenases. The first step of this pathway is performed by a gibberellin 13-hydroxylase which to date has not been identified in any of the plant species studied. This elusive enzyme allows for the conversion of GA12 to GA53. The following enzyme of this pathway, gibberellin 20-oxidase, catalyzes the removal of C-20, thereby forming the C19-skeleton in GA20. This enzyme performs the sequential oxidation of C-20 to the alcohol and aldehyde, followed by the removal of the C atom through formation of the 4, 10-lactone ring. The alcohol intermediate (GA44) must be in its open lactone form (free alcohol) to be catalyzed by the enzyme. It is however extracted from plants in its closed δ-lactone form (GIBBERELLIN-44) which is no longer oxidized by GA20-oxidases. Although it is not certain whether this form occurs naturally in planta or is an artifact of the extraction procedure, it is interesting to note that spinach cell-free extracts contain an enzyme able to catalyze the conversion of the δ-lactone form to its free alcohol form. Additional oxidation reactions leading to the formation of growth-active GAs such as GA1 are performed by gibberellin 3-oxidases which, depending on the species, are varyingly regiospecific.
